A KEGG organism pathway
Organism: Ficedula albicollis (collared flycatcher) (Eukaryotes > Animals > Birds > Passeriformes)
Derived from the reference map by orthology, which does not show that the pathway is active here.

[Interactions and regulation (reference wiring, genes placed by orthology)]
  ZNF143/ZNF76 is linked to THAP11 (relation type not given).
  MMAB activates Cob(II)alamin by binding.
  Cobamide coenzyme activates MMUT.
  Cobamide coenzyme binds MMAA.
  MMAA binds MMUT.
  101810049 [CBLIF]/101810236 [CBLIF]/107603331 [CBLIF] binds Cyanocobalamin/Methylcobalamin/Cobamide coenzyme.
  TCN2 binds Cyanocobalamin/Methylcobalamin/Cobamide coenzyme.
  TCN2 dissociates from Cyanocobalamin/Methylcobalamin/Cobamide coenzyme.
  Hydroxocobalamin/Cyanocobalamin/Methylcobalamin activates MMACHC by binding.
  Cob(II)alamin binds MMADHC.
  Cob(II)alamin activates MMADHC by binding.
  MMADHC changes state to Cob(II)alamin.
  [Methionine synthase]-cob(II)alamin activates MTRR by binding.

[Genes]
  101810049: uncharacterized LOC101810049 [K14615]
  101810236: transcobalamin-1-like [K14615]
  107603331: uncharacterized LOC107603331 [K14615]
  TCN2 (101812387): transcobalamin 2 [K14619]
  LMBRD1 (101808334): LMBR1 domain containing 1 [K14617]
  ABCD4 (101820811): ATP binding cassette subfamily D member 4 [K05678; EC 7.6.2.8]
  MMACHC (101815080): methylmalonic aciduria (cobalamin deficiency) cblC type, with homocystinuria [K14618; EC 1.16.1.6, 2.5.1.151]
  MMADHC (101806176): methylmalonic aciduria and homocystinuria, cblD type [K26006]
  MMAB (101810957): methylmalonic aciduria (cobalamin deficiency) cblB type [K00798; EC 2.5.1.17]
  MMAA (101822117): methylmalonic aciduria (cobalamin deficiency) cblA type [K07588; EC 3.6.5.-]
  MMUT (101809460): methylmalonyl-CoA mutase [K01847; EC 5.4.99.2]
  MTRR (101807366): 5-methyltetrahydrofolate-homocysteine methyltransferase reductase [K00597; EC 1.16.1.8]
  MTR (101815393): 5-methyltetrahydrofolate-homocysteine methyltransferase [K00548; EC 2.1.1.13]
  ZNF143 (101819091): zinc finger protein 143 [K20828]
  ZNF76 (101822221): zinc finger protein 76 [K20828]
  THAP11 (101821873): THAP domain containing 11 [K23211]
  PRDX1 (101814884): peroxiredoxin 1 [K13279; EC 1.11.1.24]

Name of this pathway: Cobalamin transport and metabolism - Ficedula albicollis (collared flycatcher)
KEGG pathway fab04980
Class: Organismal Systems > Digestive system
